One subsystem of EMBL GEMs Streptomyces avermitilis MA 4680 NBRC 14893, a genome-scale metabolic model of Streptomyces avermitilis MA 4680 NBRC 14893: 4 reactions and 6 genes.
The model file names no subsystems; reactions are grouped by the subsystem or pathway that their identifiers have in BiGG, VMH, KEGG or MetaCyc, so a group may be only a fragment of its pathway.

- H2O + Acetamide => Acetate + Ammonium in the cytosol. Amidase (EC 3.5.1.4), encoded by WP_037647118.1.
- Choline + Nicotinamide adenine dinucleotide => Betaine aldehyde + H+ + Nicotinamide adenine dinucleotide - reduced in the cytosol. Choline dehydrogenase (EC 1.1.1.1), encoded by WP_010984864.1 or WP_010988343.1.
- D-Alanine + H2O + O2 => Hydrogen peroxide + Ammonium + Pyruvate in the cytosol. D amino acid oxidase (EC 1.4.3.3), encoded by WP_010983111.1 or WP_010983228.1.
- L-Alanine + Reduced glutathione => Cys-Gly + 5 L Glutamyl L alanine in the cytosol. G glutamyltransferase (EC 2.3.2.2), encoded by WP_037647321.1.

Subsystem: Other Amino Acid Metabolism